Organism: Leptospira borgpetersenii serovar Hardjo-bovis str. JB197. Proteins placed by automatic annotation (unreviewed entries).

Sub-pathway: L-threonine from L-aspartate
Step 1 of 5: aspartate kinase (EC 2.7.2.4). Genes: lysC (LBJ_0538, Q04V37)
  L-aspartate + ATP = 4-phospho-L-aspartate + ADP [RHEA:23776]
Step 3 of 5: homoserine dehydrogenase (EC 1.1.1.3). Genes: thrA (LBJ_2852, Q04PB5)
  L-homoserine + NADP(+) = L-aspartate 4-semialdehyde + NADPH + H(+) [RHEA:15761]
Step 4 of 5: homoserine kinase (EC 2.7.1.39). Genes: thrB (LBJ_1878, Q04RS1)
  L-homoserine + ATP = O-phospho-L-homoserine + ADP + H(+) [RHEA:13985]

Not placed at a step:
Other members. Genes: asd (LBJ_4255, Q04N89)

Pathway: L-threonine biosynthesis (amino-acid biosynthesis) in Leptospira borgpetersenii serovar Hardjo-bovis str. JB197.
